Organism: Synechocystis PCC 6803, genome GCF_000009725.1 (Cyanobacteriota); 3 of 3 orthologous groups of one pathway present.

- LipA, Lipoate synthase (COG0320; EC 2.8.1.8): SGL_RS04060 (WP_010871627.1, 289 aa), SGL_RS07235 (WP_010872242.1, 303 aa)
  [[Fe-S] cluster scaffold protein carrying a second [4Fe-4S](2+) cluster] + N(6)-octanoyl-L-lysyl-[protein] + 2 oxidized [2Fe-2S]-[ferredoxin] + 2 S-adenosyl-L-methionine + 4 H(+) = [[Fe-S] cluster scaffold protein] + N(6)-[(R)-dihydrolipoyl]-L-lysyl-[protein] + 4 Fe(3+) + 2 hydrogen sulfide + 2 5'-deoxyadenosine + 2 L-methionine + 2 reduced [2Fe-2S]-[ferredoxin]
- LipB, Lipoate-protein ligase B (COG0321; EC 2.3.1.181): SGL_RS12510 (WP_010873245.1, 227 aa)
  octanoyl-[ACP] + L-lysyl-[protein] = N(6)-octanoyl-L-lysyl-[protein] + holo-[ACP] + H(+)
- LplA, Lipoate-protein ligase A (COG0095; EC 6.3.1.20): SGL_RS09905 (WP_020861783.1, 248 aa)
  L-lysyl-[lipoyl-carrier protein] + (R)-lipoate + ATP = N(6)-[(R)-lipoyl]-L-lysyl-[lipoyl-carrier protein] + AMP + diphosphate + H(+)

Pathway or system: Lipoate biosynthesis.
